A KEGG organism pathway
Organism: Mycolicibacterium boenickei (Prokaryotes > Bacteria > Actinomycetota > Mycolicibacterium)
Projected from a reference pathway through KEGG orthologs, so not all of it need apply to this organism.

Reactions:
  Succinate + Quinone => Fumarate + Hydroquinone. Quinone + Succinate <=> Hydroquinone + Fumarate (R02164, EC 1.3.5.1). Catalysed by succinate dehydrogenase flavoprotein subunit: sdhA_1 (MBOE_15770), sdhA_2 (MBOE_57160); succinate dehydrogenase iron-sulfur subunit: MBOE_15760, sdhB (MBOE_57170); succinate dehydrogenase cytochrome b subunit: sdhC (MBOE_57140); succinate dehydrogenase membrane anchor subunit: MBOE_57150; succinate dehydrogenase flavoprotein subunit: frdA (MBOE_23110); succinate dehydrogenase iron-sulfur subunit: MBOE_23100; succinate dehydrogenase subunit C: frdC (MBOE_23090); succinate dehydrogenase subunit D: frdD (MBOE_23080).
  Ubiquinone + NADH + H+ => Ubiquinol + NAD+. Ubiquinone + NADH + H+ + 4 H+ <=> Ubiquinol + NAD+ + 4 H+ (R11945, EC 7.1.1.2). Catalysed by NADH-quinone oxidoreductase subunit A: nuoA (MBOE_54490); NADH-quinone oxidoreductase subunit B: nuoB (MBOE_54500); NADH-quinone oxidoreductase subunit C: nuoC (MBOE_54510); NADH-quinone oxidoreductase subunit D: nuoD (MBOE_54520); NADH-quinone oxidoreductase subunit E: MBOE_54530; NADH-quinone oxidoreductase subunit F: nuoF (MBOE_54540); NADH-quinone oxidoreductase subunit G: nuoG (MBOE_54550); NADH-quinone oxidoreductase subunit H: nuoH (MBOE_54560); NADH-quinone oxidoreductase subunit I: nuoI (MBOE_54570); NADH-quinone oxidoreductase subunit J: MBOE_54580; NADH-quinone oxidoreductase subunit K: nuoK (MBOE_54590); NADH-quinone oxidoreductase subunit L: nuoL (MBOE_54600); NADH-quinone oxidoreductase subunit M: nuoM (MBOE_54610); NADH-quinone oxidoreductase subunit N: nuoN (MBOE_54620).

Other genes on the map:
  MBOE_25210: dehydrogenase [K03885; EC 1.6.5.9]
  ndh (MBOE_40680): NADH dehydrogenase [K03885; EC 1.6.5.9]
  MBOE_42170: NADH dehydrogenase [K03885; EC 1.6.5.9]
  MBOE_42190: NADH dehydrogenase [K03885; EC 1.6.5.9]
  MBOE_36680: ubiquinol-cytochrome c reductase iron-sulfur subunit [K03890; EC 7.1.1.8]
  MBOE_36670: ubiquinol-cytochrome c reductase cytochrome b subunit [K03891; EC 7.1.1.8]
  MBOE_36690: ubiquinol-cytochrome C reductase cytochrome C subunit [K03889; EC 7.1.1.8]
  ctaB (MBOE_45370): protoheme IX farnesyltransferase [K02257; EC 2.5.1.141]
  ctaF (MBOE_36620): cytochrome c oxidase polypeptide 4 [K27109; EC 7.1.1.9]
  MBOE_36700: cytochrome b [K02276; EC 7.1.1.9]
  ctaD_1 (MBOE_16710): putative cytochrome c oxidase subunit 1 [K02274; EC 7.1.1.9]
  ctaD_2 (MBOE_52190): putative cytochrome c oxidase subunit 1 [K02274; EC 7.1.1.9]
  MBOE_36610: cytochrome c oxidase subunit II [K02275; EC 7.1.1.9]
  MBOE_45240: heme A synthase [K02259; EC 1.17.99.9]
  MBOE_43920: cytochrome ubiquinol oxidase subunit I [K00425; EC 7.1.1.7]
  cydB (MBOE_43930): cytochrome c oxidase assembly protein [K00426; EC 7.1.1.7]
  atpA (MBOE_30400): ATP synthase subunit alpha [K02111; EC 7.1.2.2, 7.2.2.1]
  atpD (MBOE_30420): ATP synthase subunit beta [K02112; EC 7.1.2.2, 7.2.2.1]
  atpG (MBOE_30410): ATP synthase gamma chain [K02115]
  atpFH (MBOE_30390): ATP synthase subunit b-delta [K02109, K02113]
  atpC (MBOE_30430): ATP synthase epsilon chain [K02114]
  atpB (MBOE_30360): ATP synthase subunit a [K02108]
  atpF (MBOE_30380): ATP synthase subunit b [K02109]
  atpE (MBOE_30370): ATP synthase subunit c [K02110]
  MBOE_57400: hypothetical protein [K02110]
  ppa (MBOE_05780): inorganic pyrophosphatase [K01507; EC 3.6.1.1]
  ppk (MBOE_51530): polyphosphate kinase [K00937; EC 2.7.4.1]
  MBOE_02910: polyphosphate kinase 2 [K22468; EC 2.7.4.34]

This pathway is Oxidative phosphorylation - Mycolicibacterium boenickei.
KEGG pathway mbok00190
Class: Metabolism > Energy metabolism

Modules complete in this genome:
  Fumarate reductase, prokaryotes (M00150)
  NADH:quinone oxidoreductase, prokaryotes (M00144)
  Succinate dehydrogenase, prokaryotes (M00149)
  Cytochrome bc1 complex respiratory unit (M00151)
  Cytochrome c oxidase, prokaryotes (M00155)
  F-type ATPase, prokaryotes and chloroplasts (M00157)
